Organism: Agromyces mariniharenae. Proteins placed by automatic annotation (unreviewed entries).

Sub-pathway: FAD from FMN
Step 1 of 1: FAD synthase (EC 2.7.7.2); riboflavin kinase (EC 2.7.1.26). Genes: FYC51_00860 (A0A5S4V2B2)
  FMN + ATP + H(+) = FAD + diphosphate [RHEA:17237]
  riboflavin + ATP = FMN + ADP + H(+) [RHEA:14357]

Pathway: FAD biosynthesis (cofactor biosynthesis) in Agromyces mariniharenae.
